A KEGG organism pathway
Organism: Pediococcus pentosaceus ATCC 25745 (Prokaryotes > Bacteria > Bacilli > Pediococcus)
The steps and any description are KEGG's general ones. This genome's genes are matched to them by orthology.

Genes
PEPE_1079: SSU ribosomal protein S1P [K02945]
PEPE_0877: SSU ribosomal protein S2P [K02967]
PEPE_1412: SSU ribosomal protein S3P [K02982]
PEPE_1297: SSU ribosomal protein S4P [K02986]
PEPE_1401: SSU ribosomal protein S5P [K02988]
PEPE_0007: SSU ribosomal protein S6P [K02990]
PEPE_1421: SSU ribosomal protein S7P [K02992]
PEPE_1404: SSU ribosomal protein S8P [K02994]
PEPE_1385: SSU ribosomal protein S9P [K02996]
PEPE_1419: SSU ribosomal protein S10P [K02946]
PEPE_1393: SSU ribosomal protein S11P [K02948]
PEPE_1422: SSU ribosomal protein S12P [K02950]
PEPE_1394: SSU ribosomal protein S13P [K02952]
PEPE_0222: SSU ribosomal protein S14P [K02954]
PEPE_1405: SSU ribosomal protein S14P [K02954]
PEPE_1146: SSU ribosomal protein S15P [K02956]
PEPE_0847: SSU ribosomal protein S16P [K02959]
PEPE_1409: SSU ribosomal protein S17P [K02961]
PEPE_0009: SSU ribosomal protein S18P [K02963]
PEPE_1414: SSU ribosomal protein S19P [K02965]
PEPE_1147: SSU ribosomal protein S20P [K02968]
PEPE_1109: SSU ribosomal protein S21P [K02970]
PEPE_1492: LSU ribosomal protein L1P [K02863]
PEPE_1415: LSU ribosomal protein L2P [K02886]
PEPE_1418: LSU ribosomal protein L3P [K02906]
PEPE_1417: LSU ribosomal protein L4P [K02926]
PEPE_1406: LSU ribosomal protein L5P [K02931]
PEPE_1403: LSU ribosomal protein L6P [K02933]
PEPE_1490: LSU ribosomal protein L12P [K02935]
PEPE_0011: LSU ribosomal protein L9P [K02939]
PEPE_1491: LSU ribosomal protein L10P [K02864]
PEPE_1493: LSU ribosomal protein L11P [K02867]
PEPE_1386: LSU ribosomal protein L13P [K02871]
PEPE_1408: LSU ribosomal protein L14P [K02874]
PEPE_1399: LSU ribosomal protein L15P [K02876]
PEPE_1411: LSU ribosomal protein L16P [K02878]
PEPE_1391: LSU ribosomal protein L17P [K02879]
PEPE_1402: LSU ribosomal protein L18P [K02881]
PEPE_0850: LSU ribosomal protein L19P [K02884]
PEPE_0701: LSU ribosomal protein L20P [K02887]
PEPE_0811: LSU ribosomal protein L21P [K02888]
PEPE_1413: LSU ribosomal protein L22P [K02890]
PEPE_1416: LSU ribosomal protein L23P [K02892]
PEPE_1407: LSU ribosomal protein L24P [K02895]
PEPE_0813: LSU ribosomal protein L27P [K02899]
PEPE_0836: LSU ribosomal protein L28P [K02902]
PEPE_1410: LSU ribosomal protein L29P [K02904]
PEPE_1400: LSU ribosomal protein L30P [K02907]
PEPE_1568: LSU ribosomal protein L31P [K02909]
PEPE_0712: LSU ribosomal protein L32P [K02911]
PEPE_1496: LSU ribosomal protein L33P [K02913]
PEPE_0728: LSU ribosomal protein L33P [K02913]
PEPE_1847: LSU ribosomal protein L34P [K02914]
PEPE_0700: LSU ribosomal protein L35P [K02916]
PEPE_1395: LSU ribosomal protein L36P [K02919]
PEPE_r1223: 16S ribosomal RNA [K01977]
PEPE_r0615: 16S ribosomal RNA [K01977]
PEPE_r0108: 16S ribosomal RNA [K01977]
PEPE_r1541: 16S ribosomal RNA [K01977]
PEPE_r0236: 16S ribosomal RNA [K01977]
PEPE_r0618: 23S ribosomal RNA [K01980]
PEPE_r1538: 23S ribosomal RNA [K01980]
PEPE_r0237: 23S ribosomal RNA [K01980]
PEPE_r0109: 23S ribosomal RNA [K01980]
PEPE_r1222: 23S ribosomal RNA [K01980]
PEPE_r1221: 5S ribosomal RNA [K01985]
PEPE_r1537: 5S ribosomal RNA [K01985]
PEPE_r0110: 5S ribosomal RNA [K01985]
PEPE_r0238: 5S ribosomal RNA [K01985]
PEPE_r0619: 5S ribosomal RNA [K01985]

Name of this pathway: Ribosome - Pediococcus pentosaceus ATCC 25745
KEGG pathway ppe03010
Class: Genetic Information Processing > Translation
